# Flagellar assembly - Xanthomonas euroxanthea
KEGG pathway xeu02040
Organism: Xanthomonas euroxanthea (Prokaryotes > Bacteria > other Gammaproteobacteria > Xanthomonas)
Projected from a reference pathway through KEGG orthologs, so not all of it need apply to this organism.
Only part of this genome's gene assignments is listed here.
Class: Cellular Processes > Cell motility

Genes
flgA (XSP_002080): flagellar basal body P-ring formation protein FlgA [K02386]
flgB (XSP_002078): flagellar basal-body rod protein FlgB [K02387]
flgC (XSP_002077): flagellar basal-body rod protein FlgC [K02388]
flgD (XSP_002076): flagellar basal-body rod modification protein FlgD [K02389]
flgE (XSP_002075): flagellar hook protein FlgE [K02390]
flgF (XSP_002074): flagellar basal-body rod protein FlgF [K02391]
flgG (XSP_002073): flagellar basal-body rod protein FlgG [K02392]
flgH (XSP_002072): flagellar L-ring protein FlgH [K02393]
flgJ (XSP_002070): peptidoglycan hydrolase FlgJ [K02395]
flgK (XSP_002069): flagellar hook-associated protein 1 [K02396]
flgL (XSP_002068): flagellar hook-associated protein 3 FlgL [K02397]
flgM (XSP_002081): negative regulator of flagellin synthesis FlgM [K02398]
flhA (XSP_002027): flagellar biosynthesis protein FlhA [K02400]
flhB (XSP_002028): flagellar biosynthesis protein FlhB [K02401]
XSP_002067: flagellin [K02406]
fliD (XSP_002066): flagellar hook-associated protein 2 [K02407]
fliE (XSP_002045): flagellar hook-basal body complex protein FliE [K02408]
fliF (XSP_002044): flagellar M-ring protein FliF [K02409]
fliG (XSP_002043): flagellar motor switch protein FliG [K02410]
fliI (XSP_002041): flagellum-specific ATP synthase [K02412; EC 7.4.2.8]
fliJ (XSP_002040): flagellar protein FliJ [K02413]
fliM (XSP_002037): flagellar motor switch protein FliM [K02416]
fliN (XSP_002036): flagellar motor switch protein FliN [K02417]
fliO (XSP_002035): flagellar protein FliO/FliZ [K02418]
fliP (XSP_002034): flagellar biosynthesis protein FliP [K02419]
fliR (XSP_002032): flagellar biosynthesis protein FliR [K02421]
fliS (XSP_002065): flagellar secretion chaperone FliS [K02422]
XSP_002007: flagellar motor protein [K02556]
motA (XSP_003516): flagellar motor stator protein MotA [K02556]
motD (XSP_002006): flagellar motor protein MotD [K02557]
motB (XSP_003517): flagellar motor protein MotB [K02557]
rpoD (XSP_003600): RNA polymerase primary sigma factor [K03086]
rpoN (XSP_002061): RNA polymerase factor sigma-54 [K03092]
